Isopentenyl diphosphate biosynthesis via DXP pathway in Cetobacterium ceti

Class: Isoprenoid biosynthesis. Proteins placed by automatic annotation (unreviewed entries).

Sub-pathway: isopentenyl diphosphate from 1-deoxy-D-xylulose 5-phosphate
Step 1 of 6: 1-deoxy-D-xylulose-5-phosphate reductoisomerase (EC 1.1.1.267). Genes: dxr (SAMN02745174_02182, A0A1T4Q590)
  2-C-methyl-D-erythritol 4-phosphate + NADP(+) = 1-deoxy-D-xylulose 5-phosphate + NADPH + H(+) [RHEA:13717]
Step 2 of 6: 2-C-methyl-D-erythritol 4-phosphate cytidylyltransferase (EC 2.7.7.60). Genes: ispD (SAMN02745174_01740, A0A1T4NZR3)
  2-C-methyl-D-erythritol 4-phosphate + CTP + H(+) = 4-CDP-2-C-methyl-D-erythritol + diphosphate [RHEA:13429]
Step 3 of 6: 4-(cytidine 5'-diphospho)-2-C-methyl-D-erythritol kinase (EC 2.7.1.148). Genes: ispE (SAMN02745174_01924, A0A1T4PJ00)
  4-CDP-2-C-methyl-D-erythritol + ATP = 4-CDP-2-C-methyl-D-erythritol 2-phosphate + ADP + H(+) [RHEA:18437]
Step 4 of 6: 2-C-methyl-D-erythritol 2,4-cyclodiphosphate synthase (EC 4.6.1.12). Genes: ispF (SAMN02745174_02331, A0A1T4QIM5)
  4-CDP-2-C-methyl-D-erythritol 2-phosphate = 2-C-methyl-D-erythritol 2,4-cyclic diphosphate + CMP [RHEA:23864]
Step 5 of 6: (E)-4-hydroxy-3-methylbut-2-enyl-diphosphate synthase (flavodoxin) (EC 1.17.7.3). Genes: ispG (SAMN02745174_00675, A0A1T4KYZ1)
  (2E)-4-hydroxy-3-methylbut-2-enyl diphosphate + oxidized [flavodoxin] + H2O + 2 H(+) = 2-C-methyl-D-erythritol 2,4-cyclic diphosphate + reduced [flavodoxin] [RHEA:43604]
Step 6 of 6: 4-hydroxy-3-methylbut-2-enyl diphosphate reductase (EC 1.17.7.4). Genes: ispH (SAMN02745174_01727, A0A1T4NZ91)
  dimethylallyl diphosphate + 2 oxidized [2Fe-2S]-[ferredoxin] + H2O = (2E)-4-hydroxy-3-methylbut-2-enyl diphosphate + 2 reduced [2Fe-2S]-[ferredoxin] + 2 H(+) [RHEA:24825]
  isopentenyl diphosphate + 2 oxidized [2Fe-2S]-[ferredoxin] + H2O = (2E)-4-hydroxy-3-methylbut-2-enyl diphosphate + 2 reduced [2Fe-2S]-[ferredoxin] + 2 H(+) [RHEA:24488]
